One subsystem of Path2Models BMID000000140327, a genome-scale metabolic model of Acyrthosiphon pisum: 21 reactions and 35 genes.
The model assigns no subsystems; reactions are grouped by the KEGG pathway of their KEGG reaction, so a group may be only a fragment of its pathway. Arrows are two-way because the pipeline did not curate directions.

- selenophosphate + H2O + O-Phosphoseryl-tRNA(Sec) ⇌ 2 phosphate + L-selenocysteinyl-tRNA(Sec) in the intracellular. selenophosphate:O-phospho-L-seryl-tRNA(Sec) selenium transferase (EC 2.9.1.2), encoded by SecS.
- (6S)-5,6,7,8-tetrahydrofolate + N-formylmethionyl-tRNA(fMet) ⇌ 10-formyltetrahydrofolate(2-) + Met-tRNA(Met) in the intracellular. 10-Formyltetrahydrofolate:L-methionyl-tRNA N-formyltransferase (EC 2.1.2.9), encoded by LOC100165468.
- H(+) + diphosphate(3-) + AMP + Met-tRNA(Met) ⇌ ATP + L-methionine zwitterion + tRNA(Met) in the intracellular. L-Methionine:tRNAMet ligase (AMP-forming) (EC 6.1.1.10), encoded by MetRS-m or MetRS.
- ATP + L-glutamate + tRNA(Glu) ⇌ diphosphate(3-) + AMP + L-glutamyl-tRNA(Glu) in the intracellular. L-glutamate:tRNA(Glu) ligase (AMP-forming) (EC 6.1.1.17, 6.1.1.24), encoded by LOC100159925 or LOC100165283 or GluRS-m.
- H(+) + diphosphate(3-) + AMP + L-isoleucyl-tRNA(Ile) ⇌ L-isoleucine zwitterion + ATP + tRNA(Ile) in the intracellular. L-Isoleucine:tRNA(Ile) ligase (AMP-forming) (EC 6.1.1.5), encoded by IleRS or IleRS-m.
- H(+) + diphosphate(3-) + AMP + Asn-tRNA(Asn) ⇌ L-asparagine zwitterion + ATP + tRNA(Asn) in the intracellular. L-Asparagine:tRNA(Asn) ligase (AMP-forming) (EC 6.1.1.22), encoded by AsnRS-m or AsnRS.
- H(+) + diphosphate(3-) + AMP + L-phenylalanyl-tRNA(Phe) ⇌ ATP + tRNA(Phe) + L-phenylalanine in the intracellular. L-Phenylalanine:tRNA(Ala) ligase (AMP-forming) (EC 6.1.1.20), encoded by LOC100159798 or LOC100163360 or beta-PheRS.
- 2 H(+) + diphosphate(3-) + AMP + Arg-tRNA(Arg) ⇌ ATP + L-argininium(1+) + tRNA(Arg) in the intracellular. L-Arginine:tRNA(Arg) ligase (AMP-forming) (EC 6.1.1.19), encoded by ArgRS-m or LOC100168323 or LOC100169031.
- H(+) + ATP + L-cysteine zwitterion + tRNA(Cys) ⇌ diphosphate(3-) + AMP + L-cysteinyl-tRNA(Cys) in the intracellular. L-Cysteine:tRNA(Cys) ligase (AMP-forming) (EC 6.1.1.16), encoded by CysRS.
- H(+) + diphosphate(3-) + AMP + glycyl-tRNA(Gly) ⇌ glycine + ATP + tRNA(Gly) in the intracellular. glycine:tRNA(Gly) ligase (AMP-forming) (EC 6.1.1.14), encoded by LOC100575793.
- ATP + L-aspartate(1-) + tRNA(Asp) ⇌ diphosphate(3-) + AMP + L-aspartyl-tRNA(Asn) in the intracellular. L-Aspartate:tRNA(Asp) ligase (AMP-forming) (EC 6.1.1.12, 6.1.1.23), encoded by AspRS or AspRS-m.
- H(+) + diphosphate(3-) + AMP + L-seryl-tRNA(Ser) ⇌ ATP + L-serine + tRNA(Ser) in the intracellular. L-Serine:tRNA(Ser) ligase (AMP-forming) (EC 6.1.1.11), encoded by SerRS-m or LOC100163534.
- H(+) + ATP + L-serine + tRNA(Sec) ⇌ diphosphate(3-) + AMP + L-seryl-tRNA(Sec) in the intracellular. L-serine:tRNASec ligase (AMP-forming) (EC 6.1.1.11), encoded by SerRS-m or LOC100163534.
- H(+) + diphosphate(3-) + AMP + L-valyl-tRNA(Val) ⇌ L-valine zwitterion + ATP + tRNA(Val) in the intracellular. L-Valine:tRNAVal ligase (AMP-forming) (EC 6.1.1.9), encoded by LOC100164509.
- H(+) + diphosphate(3-) + AMP + Ala-tRNA(Ala) ⇌ ATP + L-alanine zwitterion + tRNA(Ala) in the intracellular. L-Alanine:tRNA(Ala) ligase (AMP-forming) (EC 6.1.1.7), encoded by AlaRS or LOC100169621.
- H(+) + ATP + L-lysinium(1+) + MNXM95609 ⇌ diphosphate(3-) + AMP + L-lysyl-tRNA(Lys) in the intracellular. L-Lysine:tRNALys ligase (AMP-forming) (EC 6.1.1.6), encoded by LysRS.
- H(+) + diphosphate(3-) + AMP + Leu-tRNA(Leu) ⇌ L-leucine zwitterion + ATP + tRNA(Leu) in the intracellular. L-Leucine:tRNA(Leu) ligase (AMP-forming) (EC 6.1.1.4), encoded by LeuRS-m or LeuRS.
- H(+) + diphosphate(3-) + AMP + L-threonyl-tRNA(Thr) ⇌ L-threonine zwitterion + ATP + tRNA(Thr) in the intracellular. L-Threonine:tRNA(Thr) ligase (AMP-forming) (EC 6.1.1.3), encoded by ThrRS.
- H(+) + diphosphate(3-) + AMP + L-tryptophyl-tRNA(Trp) ⇌ ATP + tRNA(Trp) + L-tryptophan zwitterion in the intracellular. L-Tryptophan -tRNA(Trp) ligase (AMP-forming) (EC 6.1.1.2), encoded by TrpRS-m or TrpRS.
- H(+) + diphosphate(3-) + AMP + L-tyrosyl-tRNA(Tyr) ⇌ ATP + L-tyrosine zwitterion + tRNA(Tyr) in the intracellular. L-Tyrosine:tRNA(Tyr) ligase (AMP-forming) (EC 6.1.1.1), encoded by TyrRS-m or TyrRS.
- H(+) + diphosphate(3-) + AMP + L-prolyl-tRNA(Pro) ⇌ L-proline + ATP + tRNA(Pro) in the intracellular. L-proline:tRNA(Pro) ligase (AMP-forming) (EC 6.1.1.15), encoded by LOC100159925 or LOC100165283 or ProRS-m.

Subsystem: Aminoacyl-tRNA biosynthesis